Persicimonas caeni YN101
========================

Carbohydrate-active enzymes of this genome, by CAZy family (locus or protein name [GenBank protein]).
Taxonomy ID: 2292766
Lineage: cellular organisms; Bacteria; delta/epsilon subdivisions; Deltaproteobacteria; Bradymonadales; Bradymonadaceae; Persicimonas
Glycoside Hydrolases (GH) in 35 proteins; GlycosylTransferases (GT) in 52 proteins; Polysaccharide Lyases (PL) in 3 proteins; Carbohydrate-Binding Modules (CBM) in 10 proteins

GH1 (1): FIV42_24570 [QDG53801.1]
GH3 (1): FIV42_04575 (NagZ) [QDG50037.1]
GH5 (2): FIV42_24985 [QDG53879.1]; FIV42_01770 [QDG49507.1]
GH13 (7): FIV42_07360 [QDG50556.1]; FIV42_29325 (TreY) [QDG54698.1]; FIV42_10010 [QDG51055.1]; FIV42_05790 [QDG50258.1]; FIV42_05785 [QDG50257.1]; FIV42_07365 [QDG50557.1]; FIV42_29305 (TreS) [QDG54694.1]
GH15 (3): FIV42_24765 [QDG53839.1]; FIV42_10860 (fragment) [QDG51221.1]; FIV42_07320 [QDG50548.1]
GH23 (6): FIV42_29400 [QDG54712.1]; FIV42_25690 [QDG54010.1]; FIV42_09095 [QDG50882.1]; FIV42_24310 [QDG53752.1]; FIV42_27490 [QDG54354.1]; FIV42_18830 [QDG52719.1]
GH23+CBM50+CBM50 (1): FIV42_02720 [QDG49690.1]
GH31 (1): FIV42_00105 [QDG49195.1]
GH57 (2): FIV42_29320 [QDG54697.1]; FIV42_04950 [QDG50104.1]
GH65 (2): FIV42_24800 [QDG53843.1]; FIV42_05940 [QDG50288.1]
GH77 (1): FIV42_18820 (MalQ) [QDG52717.1]
GH78 (1): FIV42_02855 [QDG49715.1]
GH92 (1): FIV42_24855 [QDG53854.1]
GH171 (1): FIV42_26595 [QDG54181.1]
GH176 (1): FIV42_26640 [QDG54190.1]
GHnc+GH13 (1): FIV42_29300 (fragment) [QDG54693.1]
GT1 (1): FIV42_22725 [QDG53454.1]
GT2 (16): FIV42_14175 [QDG54889.1]; FIV42_28625 [QDG54566.1]; FIV42_13485 [QDG51722.1]; FIV42_04000 [QDG49931.1]; FIV42_13275 [QDG51686.1]; FIV42_13020 [QDG51636.1]; FIV42_15565 (fragment) [QDG52109.1]; FIV42_13440 [QDG51713.1]; FIV42_09455 [QDG50951.1]; FIV42_06230 [QDG50343.1]; FIV42_28360 [QDG54516.1]; FIV42_10895 [QDG51228.1]; FIV42_18780 [QDG52709.1]; FIV42_21120 [QDG53153.1]; FIV42_13430 [QDG51711.1]; FIV42_22550 [QDG53421.1]
GT4 (17): FIV42_19545 [QDG54923.1]; FIV42_03990 [QDG49929.1]; FIV42_13410 [QDG51708.1]; FIV42_28600 [QDG54561.1]; FIV42_21215 [QDG53171.1]; FIV42_18185 [QDG52595.1]; FIV42_13380 [QDG51703.1]; FIV42_21045 [QDG53138.1]; FIV42_13215 [QDG51674.1]; FIV42_19550 [QDG52859.1]; FIV42_21125 [QDG53154.1]; FIV42_13235 [QDG51678.1]; FIV42_13245 [QDG51680.1]; FIV42_13300 [QDG51691.1]; FIV42_28620 [QDG54565.1]; FIV42_26635 [QDG54189.1]; FIV42_18190 [QDG52596.1]
GT5 (1): FIV42_02945 (GlgA) [QDG49729.1]
GT20 (2): FIV42_23700 [QDG53639.1]; FIV42_29290 [QDG54691.1]
GT21 (1): FIV42_09190 [QDG50900.1]
GT28 (1): FIV42_29705 (MurG) [QDG54772.1]
GT35 (1): FIV42_17395 (fragment) [QDG52448.1]
GT51 (7): FIV42_18920 [QDG52737.1]; FIV42_10025 (PbpC) [QDG51058.1]; FIV42_19325 (PbpC) [QDG52817.1]; FIV42_26310 [QDG54128.1]; FIV42_10245 [QDG51101.1]; FIV42_08405 [QDG50750.1]; FIV42_02630 [QDG49673.1]
GT89 (1): FIV42_18790 [QDG52711.1]
GT119 (2): FIV42_29710 (FtsW) [QDG54773.1]; FIV42_27600 (RodA) [QDG54373.1]
GTnc (2): FIV42_09985 [QDG51050.1]; FIV42_09185 [QDG50899.1]
PL9 (1): FIV42_25190 [QDG53917.1]
PL12 (1): FIV42_13220 [QDG51675.1]
PLnc (1): FIV42_12275 [QDG51492.1]
CBM38 (1): FIV42_18805 [QDG52714.1]
CBM48+GH13 (2): FIV42_29310 (GlgB) [QDG54695.1]; FIV42_29315 (TreZ) [QDG54696.1]
CBM50 (4): FIV42_23615 [QDG53622.1]; FIV42_06870 [QDG50464.1]; FIV42_28395 [QDG54523.1]; FIV42_16385 [QDG52259.1]
CBM50+CBM50 (1): FIV42_27875 [QDG54425.1]
CBMnc (1): FIV42_29010 [QDG54640.1]